Serotonin biosynthesis in Carlito syrichta

Class: Aromatic compound metabolism. Proteins placed by automatic annotation (unreviewed entries).

Sub-pathway: serotonin from L-tryptophan
Step 1 of 2: tryptophan 5-monooxygenase (EC 1.14.16.4). Genes: TPH2 (A0A1U7TI64), TPH1 (A0A1U7TX60)
  (6R)-L-erythro-5,6,7,8-tetrahydrobiopterin + L-tryptophan + O2 = 5-hydroxy-L-tryptophan + (4aS,6R)-4a-hydroxy-L-erythro-5,6,7,8-tetrahydrobiopterin [RHEA:16709]
